L-lysine biosynthesis via DAP pathway in Dyadobacter koreensis

Class: Amino-acid biosynthesis. Proteins placed by automatic annotation (unreviewed entries).

Sub-pathway: (S)-tetrahydrodipicolinate from L-aspartate
Step 1 of 4: aspartate kinase (EC 2.7.2.4). Genes: SAMN04487995_3170 (A0A1H6VWP6)
  L-aspartate + ATP = 4-phospho-L-aspartate + ADP [RHEA:23776]
Step 1 of 4: aspartate kinase (EC 2.7.2.4); homoserine dehydrogenase (EC 1.1.1.3). Genes: SAMN04487995_6078 (A0A1H7B1I2)
  L-aspartate + ATP = 4-phospho-L-aspartate + ADP [RHEA:23776]
  L-homoserine + NADP(+) = L-aspartate 4-semialdehyde + NADPH + H(+) [RHEA:15761]
  L-homoserine + NAD(+) = L-aspartate 4-semialdehyde + NADH + H(+) [RHEA:15757]
Step 2 of 4: aspartate-semialdehyde dehydrogenase (EC 1.2.1.11). Genes: asd (SAMN04487995_5410, A0A1H6ZZS8)
  L-aspartate 4-semialdehyde + phosphate + NADP(+) = 4-phospho-L-aspartate + NADPH + H(+) [RHEA:24284]
Step 3 of 4: 4-hydroxy-tetrahydrodipicolinate synthase (EC 4.3.3.7). Genes: dapA (SAMN04487995_1743, A0A1H6S8C1)
  L-aspartate 4-semialdehyde + pyruvate = (2S,4S)-4-hydroxy-2,3,4,5-tetrahydrodipicolinate + H2O + H(+) [RHEA:34171]
Step 4 of 4: 4-hydroxy-tetrahydrodipicolinate reductase (EC 1.17.1.8). Genes: dapB (SAMN04487995_2899, A0A1H6V4P6)
  (S)-2,3,4,5-tetrahydrodipicolinate + NADP(+) + H2O = (2S,4S)-4-hydroxy-2,3,4,5-tetrahydrodipicolinate + NADPH + H(+) [RHEA:35331]
  (S)-2,3,4,5-tetrahydrodipicolinate + NAD(+) + H2O = (2S,4S)-4-hydroxy-2,3,4,5-tetrahydrodipicolinate + NADH + H(+) [RHEA:35323]

Sub-pathway: DL-2,6-diaminopimelate from LL-2,6-diaminopimelate
Step 1 of 1: diaminopimelate epimerase (EC 5.1.1.7). Genes: dapF (SAMN04487995_2063, A0A1H6TI88)
  (2S,6S)-2,6-diaminopimelate = meso-2,6-diaminopimelate [RHEA:15393]

Sub-pathway: L-lysine from DL-2,6-diaminopimelate
Step 1 of 1: diaminopimelate decarboxylase (EC 4.1.1.20). Genes: lysA (SAMN04487995_4807, A0A1H6YZ74)
  meso-2,6-diaminopimelate + H(+) = L-lysine + CO2 [RHEA:15101]
